Citrate cycle (TCA cycle) - Streptomyces aquilus
KEGG pathway saqu00020
Organism: Streptomyces aquilus (Prokaryotes > Bacteria > Actinomycetota > Streptomyces)
Projected from a reference pathway through KEGG orthologs, so not all of it need apply to this organism.
Class: Metabolism > Carbohydrate metabolism

The citrate cycle (TCA cycle, Krebs cycle) is an important aerobic pathway for the final steps of the oxidation of carbohydrates and fatty acids. The cycle starts with acetyl-CoA, the activated form of acetate, derived from glycolysis and pyruvate oxidation for carbohydrates and from beta oxidation of fatty acids. The two-carbon acetyl group in acetyl-CoA is transferred to the four-carbon compound of oxaloacetate to form the six-carbon compound of citrate. In a series of reactions two carbons in citrate are oxidized to CO2 and the reaction pathway supplies NADH for use in the oxidative phosphorylation and other metabolic processes. The pathway also supplies important precursor metabolites including 2-oxoglutarate. At the end of the cycle the remaining four-carbon part is transformed back to oxaloacetate. According to the genome sequence data, many organisms seem to lack genes for the full cycle, but contain genes for specific segments.

Citrate cycle, second carbon oxidation, 2-oxoglutarate => oxaloacetate (module M00011, complete in this genome):
1) 2-Oxoglutarate + Enzyme N6-(lipoyl)lysine => [Dihydrolipoyllysine-residue succinyltransferase] S-succinyldihydrolipoyllysine. 2-Oxoglutarate + Thiamin diphosphate <=> 3-Carboxy-1-hydroxypropyl-ThPP + CO2 (R00621, EC 1.2.4.2). Catalysed by multifunctional 2-oxoglutarate metabolism enzyme: EJC51_32455. Then: 3-Carboxy-1-hydroxypropyl-ThPP + Enzyme N6-(lipoyl)lysine <=> [Dihydrolipoyllysine-residue succinyltransferase] S-succinyldihydrolipoyllysine + Thiamin diphosphate (R03316, EC 1.2.4.2). Catalysed by multifunctional 2-oxoglutarate metabolism enzyme: EJC51_32455. Alternatively: 2-Oxoglutarate + Enzyme N6-(lipoyl)lysine <=> [Dihydrolipoyllysine-residue succinyltransferase] S-succinyldihydrolipoyllysine + CO2 (R01700, EC 1.2.4.2). Catalysed by multifunctional 2-oxoglutarate metabolism enzyme: EJC51_32455.
2) [Dihydrolipoyllysine-residue succinyltransferase] S-succinyldihydrolipoyllysine <=> Succinyl-CoA + Enzyme N6-(dihydrolipoyl)lysine. Succinyl-CoA + Enzyme N6-(dihydrolipoyl)lysine <=> CoA + [Dihydrolipoyllysine-residue succinyltransferase] S-succinyldihydrolipoyllysine (R02570, EC 2.3.1.61). Catalysed by 2-oxoglutarate dehydrogenase E2 component (dihydrolipoamide succinyltransferase): EJC51_01700; multifunctional 2-oxoglutarate metabolism enzyme: EJC51_32455.
3) Enzyme N6-(dihydrolipoyl)lysine <=> Enzyme N6-(lipoyl)lysine. Enzyme N6-(dihydrolipoyl)lysine + NAD+ <=> Enzyme N6-(lipoyl)lysine + NADH + H+ (R07618, EC 1.8.1.4). Catalysed by dihydrolipoyl dehydrogenase: lpdA (EJC51_14570), lpdA (EJC51_37085).
Alternative to steps 1-2: 2-Oxoglutarate <=> Succinyl-CoA. 2 Reduced ferredoxin + Succinyl-CoA + CO2 + 2 H+ <=> 2 Oxidized ferredoxin + 2-Oxoglutarate + CoA (R01197, EC 1.2.7.11, 1.2.7.3). Catalysed by 2-oxoglutarate/2-oxoacid ferredoxin oxidoreductase subunit alpha: EJC51_28755; 2-oxoglutarate/2-oxoacid ferredoxin oxidoreductase subunit beta: EJC51_28750.
4) Succinyl-CoA <=> Succinate. ATP + Succinate + CoA <=> ADP + Orthophosphate + Succinyl-CoA (R00405, EC 6.2.1.5). Catalysed by succinyl-CoA synthetase alpha subunit: sucD (EJC51_29830), sucD (EJC51_38470); succinyl-CoA synthetase beta subunit: EJC51_29825, EJC51_38465.
5) Succinate <=> Fumarate. Quinone + Succinate <=> Hydroquinone + Fumarate (R02164, EC 1.3.5.1). Catalysed by succinate dehydrogenase flavoprotein subunit: EJC51_01635, EJC51_30120, EJC51_31450, EJC51_40645; succinate dehydrogenase iron-sulfur subunit: EJC51_30115, EJC51_31445, EJC51_40650.
6) Fumarate <=> (S)-Malate. (S)-Malate <=> Fumarate + H2O (R01082, EC 4.2.1.2). Catalysed by fumarate hydratase, class I: EJC51_31215; fumarate hydratase, class II: EJC51_31210.
7) (S)-Malate <=> Oxaloacetate. (S)-Malate + NAD+ <=> Oxaloacetate + NADH + H+ (R00342, EC 1.1.1.37). Catalysed by malate dehydrogenase: EJC51_29885.

Citrate cycle, first carbon oxidation, oxaloacetate => 2-oxoglutarate (module M00010, complete in this genome):
1) Oxaloacetate + Acetyl-CoA <=> Citrate. Citrate + CoA <=> Acetyl-CoA + H2O + Oxaloacetate (R00351, EC 2.3.3.1). Catalysed by citrate synthase: EJC51_18880, EJC51_22450, EJC51_35295, EJC51_35300.
2) Citrate <=> Isocitrate. Citrate <=> cis-Aconitate + H2O (R01325, EC 4.2.1.3). Catalysed by aconitate hydratase A / 2-methylisocitrate dehydratase: acnA (EJC51_35775). Then: Isocitrate <=> cis-Aconitate + H2O (R01900, EC 4.2.1.3). Catalysed by aconitate hydratase A / 2-methylisocitrate dehydratase: acnA. Alternatively: Citrate <=> Isocitrate (R01324, EC 4.2.1.3). Catalysed by aconitate hydratase A / 2-methylisocitrate dehydratase: acnA.
3) Isocitrate => 2-Oxoglutarate. Isocitrate + NADP+ <=> Oxalosuccinate + NADPH + H+ (R01899, EC 1.1.1.42). Catalysed by isocitrate dehydrogenase: EJC51_40225. Then: Oxalosuccinate <=> 2-Oxoglutarate + CO2 (R00268, EC 1.1.1.42). Catalysed by isocitrate dehydrogenase: EJC51_40225. Alternatively: Isocitrate + NADP+ <=> 2-Oxoglutarate + CO2 + NADPH + H+ (R00267, EC 1.1.1.42). Catalysed by isocitrate dehydrogenase: EJC51_40225.

Pyruvate oxidation, pyruvate => acetyl-CoA (module M00307, complete in this genome):
1) Pyruvate + Thiamin diphosphate => 2-(alpha-Hydroxyethyl)thiamine diphosphate. Pyruvate + Thiamin diphosphate <=> 2-(alpha-Hydroxyethyl)thiamine diphosphate + CO2 (R00014, EC 1.2.4.1). Catalysed by pyruvate dehydrogenase E1 component: aceE (EJC51_01695), aceE (EJC51_14590), aceE (EJC51_15740).
2) 2-(alpha-Hydroxyethyl)thiamine diphosphate + Enzyme N6-(lipoyl)lysine <=> [Dihydrolipoyllysine-residue acetyltransferase] S-acetyldihydrolipoyllysine + Thiamin diphosphate (R03270, EC 1.2.4.1). Catalysed by pyruvate dehydrogenase E1 component: aceE.
3) [Dihydrolipoyllysine-residue acetyltransferase] S-acetyldihydrolipoyllysine <=> Acetyl-CoA + Enzyme N6-(dihydrolipoyl)lysine. Acetyl-CoA + Enzyme N6-(dihydrolipoyl)lysine <=> CoA + [Dihydrolipoyllysine-residue acetyltransferase] S-acetyldihydrolipoyllysine (R02569, EC 2.3.1.12). Catalysed by pyruvate dehydrogenase E2 component (dihydrolipoyllysine-residue acetyltransferase): sucB (EJC51_14575).
Alternative to steps 1-3: Pyruvate => Acetyl-CoA. Pyruvate + CoA + NAD+ <=> Acetyl-CoA + CO2 + NADH + H+ (R00209, EC 1.2.1.104). Catalysed by pyruvate dehydrogenase E1 component: aceE; dihydrolipoyl dehydrogenase: lpdA; pyruvate dehydrogenase E2 component (dihydrolipoyllysine-residue acetyltransferase): sucB. Alternatively: 2 Reduced ferredoxin + Acetyl-CoA + CO2 + 2 H+ <=> 2 Oxidized ferredoxin + Pyruvate + CoA (R01196, EC 1.2.7.1, 1.2.7.11). Catalysed by pyruvate ferredoxin oxidoreductase alpha subunit: porA (EJC51_04815); pyruvate ferredoxin oxidoreductase beta subunit: EJC51_04820; pyruvate ferredoxin oxidoreductase gamma subunit: EJC51_04810; 2-oxoglutarate/2-oxoacid ferredoxin oxidoreductase subunit alpha: EJC51_28755; 2-oxoglutarate/2-oxoacid ferredoxin oxidoreductase subunit beta: EJC51_28750.
4) Enzyme N6-(dihydrolipoyl)lysine <=> Enzyme N6-(lipoyl)lysine. Reaction R07618 (lpdA), as in step 3 of module M00011.

Further reactions:
Oxaloacetate => Phosphoenolpyruvate. GTP + Oxaloacetate <=> GDP + Phosphoenolpyruvate + CO2 (R00431, EC 4.1.1.32). Catalysed by phosphoenolpyruvate carboxykinase (GTP): EJC51_30780.
Oxaloacetate => Phosphoenolpyruvate. ITP + Oxaloacetate <=> IDP + Phosphoenolpyruvate + CO2 (R00726, EC 4.1.1.32). Catalysed by phosphoenolpyruvate carboxykinase (GTP): EJC51_30780.
Pyruvate => Oxaloacetate. ATP + Pyruvate + HCO3- <=> ADP + Orthophosphate + Oxaloacetate (R00344, EC 6.4.1.1). Catalysed by pyruvate carboxylase: EJC51_07965.

Modules complete in this genome:
Citrate cycle, first carbon oxidation, oxaloacetate => 2-oxoglutarate (M00010)
Citrate cycle, second carbon oxidation, 2-oxoglutarate => oxaloacetate (M00011)
Gluconeogenesis, oxaloacetate => fructose-6P (M00003)
Pyruvate oxidation, pyruvate => acetyl-CoA (M00307)
